Starch and sucrose metabolism - Syntrophobotulus glycolicus
KEGG pathway sgy00500
Organism: Syntrophobotulus glycolicus (Prokaryotes > Bacteria > Clostridia > Syntrophobotulus)
Projected from a reference pathway through KEGG orthologs, so not all of it need apply to this organism.
Class: Metabolism > Carbohydrate metabolism

Reactions
- D-Glucose 1-phosphate => UDP-glucose. UTP + D-Glucose 1-phosphate <=> Diphosphate + UDP-glucose (R00289, EC 2.7.7.9). Catalysed by UTP--glucose-1-phosphate uridylyltransferase: Sgly_0271, Sgly_3021.
- D-Glucose 1-phosphate <=> D-Glucose 6-phosphate (R08639, EC 5.4.2.2). Catalysed by phosphoglucomutase: Sgly_2218; phosphomannomutase / phosphoglucomutase: Sgly_0866.
- D-Glucose 1-phosphate => CDP-glucose. CTP + D-Glucose 1-phosphate <=> Diphosphate + CDP-glucose (R00956, EC 2.7.7.33). Catalysed by glucose-1-phosphate cytidylyltransferase: Sgly_0583.
- D-Glucose => D-Glucose 6-phosphate. ATP + D-Glucose <=> ADP + D-Glucose 6-phosphate (R00299, EC 2.7.1.2). Catalysed by glucokinase: Sgly_0721.
- alpha,alpha-Trehalose => D-Glucose + beta-D-Glucose 1-phosphate. alpha,alpha-Trehalose + Orthophosphate <=> D-Glucose + beta-D-Glucose 1-phosphate (R02727, EC 2.4.1.64). Catalysed by alpha,alpha-trehalose phosphorylase: Sgly_0723.
- beta-D-Glucose 1-phosphate <=> D-Glucose 6-phosphate (R11310, EC 5.4.2.6). Catalysed by beta-phosphoglucomutase: Sgly_0722.
- D-Glucose 6-phosphate <=> D-Fructose 6-phosphate (R00771, EC 5.3.1.9). Catalysed by glucose-6-phosphate isomerase: Sgly_2219.
- UDP-glucose + D-Glucose 6-phosphate => alpha,alpha'-Trehalose 6-phosphate. UDP-glucose + alpha-D-Glucose 6-phosphate <=> UDP + alpha,alpha'-Trehalose 6-phosphate (R02737, EC 2.4.1.15). Catalysed by trehalose 6-phosphate synthase/phosphatase: Sgly_0724.
- alpha,alpha'-Trehalose 6-phosphate => alpha,alpha-Trehalose. alpha,alpha'-Trehalose 6-phosphate + H2O <=> alpha,alpha-Trehalose + Orthophosphate (R02778, EC 3.1.3.12). Catalysed by trehalose 6-phosphate synthase/phosphatase: Sgly_0724.
- Cellulose => Cellodextrin. Cellulose + H2O <=> Cellulose + Cellodextrin (R11307, EC 3.2.1.4). Catalysed by endoglucanase: Sgly_1611.
- Cellodextrin <=> Cellobiose (R11308, EC 3.2.1.4). Catalysed by endoglucanase: Sgly_1611.
